Pathway: beta-Lactam resistance - Companilactobacillus allii
KEGG pathway lalw01501
Organism: Companilactobacillus allii (Prokaryotes > Bacteria > Bacilli > Companilactobacillus)
The steps and any description are KEGG's general ones. This genome's genes are matched to them by orthology.
Only part of this genome's gene assignments is listed here.
Class: Human Diseases > Drug resistance: antimicrobial

[Interactions and regulation (reference wiring, genes placed by orthology)]
- beta-Lactam antibiotics inhibits BTM29_00070 [pbp1b] and BTM29_11970 [abcA].
- beta-Lactam antibiotics indirectly activates BTM29_03290 [oppF].

[Genes]
- BTM29_00070: carboxypeptidase [K03693]
- BTM29_03290: ABC transporter ATP-binding protein [K10823]
- BTM29_11970: hypothetical protein [K18104; EC 7.6.2.2]
